# Phytohormone action > jasmonic acid > transport

Organism: Glycine max
Source: MapMan bin assignment (MapMan store resource 533)

Phytohormone action > jasmonic acid > transport > jasmonic acid transporter (JAT) (3):
- LOC100781319 (ABC transporter G family member 20)
- LOC100803426 (ABC transporter G family member 20)
- LOC100803658 (ABC transporter G family member 6)

Identifier: 11.7.4
Parent bin: Phytohormone action > jasmonic acid
Child terms with annotated genes: Phytohormone action > jasmonic acid > transport > jasmonic acid transporter (JAT) (3)
